Organism: Chroococcidiopsis thermalis PCC 7203, genome GCF_000317125.1 (Cyanobacteriota); 11 of 12 orthologous groups of one pathway present.

- MetL1, Aspartate kinase (COG0527; EC 2.7.2.4): CHRO_RS26355 (WP_015157283.1, 626 aa)
- Asd, Aspartate-semialdehyde dehydrogenase (COG0136; EC 1.2.1.11): CHRO_RS08875 (WP_015153865.1, 346 aa)
- DapA, 4-hydroxy-tetrahydrodipicolinate synthase (COG0329; EC 4.3.3.7): CHRO_RS08870 (WP_015153864.1, 294 aa)
- DapB, 4-hydroxy-tetrahydrodipicolinate reductase (COG0289; EC 1.17.1.8): CHRO_RS06065 (WP_015153306.1, 276 aa)
- AbgB, N-acetyldiaminopimelate deacetylase (COG1473; EC 3.5.1.47): CHRO_RS07670 (WP_015153633.1, 390 aa), CHRO_RS09575 (WP_015153999.1, 409 aa)
- DapF, Diaminopimelate epimerase (COG0253; EC 5.1.1.7): CHRO_RS08550 (WP_015153802.1, 282 aa), CHRO_RS08585 (WP_015153809.1, 286 aa), CHRO_RS23685 (WP_041462613.1, 279 aa)
- LysA, Diaminopimelate decarboxylase (COG0019; EC 4.1.1.20): CHRO_RS26800 (WP_041462655.1, 491 aa)
- ARO8, 2-aminoadipate aminotransferase (COG1167; EC 2.6.1.39): CHRO_RS20295 (WP_015156097.1, 514 aa), CHRO_RS24255 (WP_015156868.1, 493 aa)
- LysX, LysW-2-aminoadipate ligase (COG0189; EC 6.3.2.43): CHRO_RS00295 (WP_015152170.1, 325 aa), CHRO_RS08510 (WP_015153794.1, 323 aa)
- Lys2b, 2-aminoadipate reductase (COG3320; EC 1.2.1.31): CHRO_RS09290 (WP_015153943.1, 1459 aa), CHRO_RS18240 (WP_015155710.1, 1469 aa)
- Saccharopine reductase, EC 1.5.1.10 (COG1748): CHRO_RS06135 (WP_015153319.1, 368 aa)
Not found in this genome: DapD (COG2171)

Pathway or system: Lysine biosynthesis.
